Hydrogen sulfide biosynthesis in Hyphomicrobium nitrativorans NL23

Class: Sulfur metabolism. Proteins placed by automatic annotation (unreviewed entries).

Sub-pathway: sulfite from sulfate
Step 1 of 3: sulfate adenylyltransferase (EC 2.7.7.4). Genes: cysD (W911_13095, V5SGF9)
  sulfate + ATP + H(+) = adenosine 5'-phosphosulfate + diphosphate [RHEA:18133]

Sub-pathway: hydrogen sulfide from sulfite (NADPH route)
Step 1 of 1: assimilatory sulfite reductase (NADPH) (EC 1.8.1.2). Genes: W911_13120 (V5SGG7), cysI (W911_13115, V5SGQ2)
  hydrogen sulfide + 3 NADP(+) + 3 H2O = sulfite + 3 NADPH + 4 H(+) [RHEA:13801]
